Protein homeostasis > ubiquitin-proteasome system > 26S proteasome > 19S regulatory particle > ATPase components > regulatory component RPT2
Spirodela polyrhiza, MapMan bin assignment (PLAZA 5.0)

Identifier: 19.2.5.2.1.2
Parent bin: Protein homeostasis > ubiquitin-proteasome system > 26S proteasome > 19S regulatory particle > ATPase components

Genes assigned to this bin (1):
- Spipo10G0011200
